Organism: Rhizoctonia solani AG-1 IB. Proteins placed by automatic annotation (unreviewed entries).

Sub-pathway: succinate from succinyl-CoA (ligase route)
Step 1 of 1: succinate--CoA ligase (ADP-forming) (EC 6.2.1.5). Genes: RSOLAG1IB_00917 (A0A0B7F2T3), RSOLAG1IB_00761 (A0A0B7F7L3)
  succinate + ATP + CoA = succinyl-CoA + ADP + phosphate [RHEA:17661]

Sub-pathway: fumarate from succinate (eukaryal route)
Step 1 of 1: succinate dehydrogenase (EC 1.3.5.1). Genes: sdh1 (RSOLAG1IB_00697, A0A0B7F7I9), sdhB (RSOLAG1IB_06413, A0A0B7FBK7)
  a quinone + succinate = fumarate + a quinol [RHEA:40523]

Pathway: tricarboxylic acid cycle (carbohydrate metabolism) in Rhizoctonia solani AG-1 IB.
